LOC104111477 targets
Nicotiana tomentosiformis, PlantRegMap

Genes with the motif in their promoter (1367):
LOC104111477, LOC104119536, LOC104102500, LOC104085775, LOC104109862, LOC104088131, LOC104091549, LOC104115698, LOC104101944, LOC104109962, LOC104109680, LOC104088433, LOC104113153, LOC104097117, LOC104114232, LOC104098660, LOC104094247, LOC104090857, LOC104109392, LOC104086639, LOC104089110, LOC104116885, LOC104120488, LOC104107417, LOC104119630,
LOC104101413, LOC104111335, LOC104098518, LOC104086436, LOC104102417, LOC104094381, LOC104108105, LOC104112319, LOC104092253, LOC104099807, LOC104090971, LOC104109535, LOC104105128, LOC104104787, LOC104107574, LOC104104777, LOC104111058, LOC104086651, LOC104092648, LOC104111994, LOC104097342, LOC104098684, LOC104095296, LOC104086182, LOC104096319,
LOC104097912, LOC104093378, LOC104119795, LOC104095417, LOC104089800, LOC104091520, LOC104095954, LOC104104114, LOC104102702, LOC104116500, LOC104111084, LOC104112407, LOC104119257, LOC104119338, LOC104097328, LOC104111244, LOC104097820, LOC104101183, LOC104098209, LOC104110734, LOC104090399, LOC104114961, LOC104089297, LOC104086602, LOC104107785,
LOC104103310, LOC104098922, LOC104108882, LOC104090988, LOC104112902, LOC104118094, LOC104096014, LOC104100614, LOC104106121, LOC104096722, LOC104089329, LOC104090191, LOC104101692, LOC104089811, LOC104115359, LOC104085747, LOC104099821, LOC104118769, LOC104119858, LOC104090414, LOC104093555, LOC104107506, LOC104085498, LOC104116779, LOC104091593,
LOC104105461, LOC104111197, LOC104097447, LOC104088883, LOC104099958, LOC104116410, LOC104094702, LOC104119886, LOC104113633, LOC104099822, LOC104086995, LOC104105000, LOC104114439, LOC104102795, LOC104114422, LOC104103814, LOC104115237, LOC104117800, LOC104102776, LOC104101718, LOC104100478, LOC104117178, LOC104119529, LOC104120230, LOC104114392,
LOC104109080, LOC104111114, LOC104106791, LOC104096971, LOC104092948, LOC104088778, LOC104091017, LOC104114717, LOC104117910, LOC104088998, LOC104085935, LOC104093565, LOC104098153, LOC104099729, LOC104105085, TRNAH-GUG, LOC104117335, LOC104093938, LOC104085710, LOC104095838, LOC104114246, LOC104090253, LOC104109436, LOC104100747, LOC104108170,
LOC104099855, LOC104099017, LOC104106406, LOC104090145, LOC104115668, LOC104115073, LOC104092402, LOC104108644, LOC104090648, LOC104101482, LOC104115426, LOC104091325, LOC104096491, LOC104089763, LOC104115743, LOC104120987, LOC104115377, LOC104108394, LOC104104323, LOC104096619, LOC104084721, LOC104094917, LOC104090506, LOC104087937, LOC104104200,
LOC104121707, LOC104106577, LOC104110590, LOC104117884, LOC104089233, LOC104086386, LOC104094376, LOC104095662, LOC104094641, LOC104092546, LOC104111629, LOC104118261, LOC104099115, TRNAP-CGG, LOC104091921, LOC104119013, LOC104101991, LOC104112002, LOC104086200, LOC104112566, LOC104112061, LOC104101823, LOC104094662, LOC104089429, LOC104107352,
LOC104109774, LOC104104786, LOC104112246, LOC104098614, LOC104090371, LOC104099698, LOC104117857, TRNAV-AAC, LOC104107848, LOC104104297, LOC104105898, LOC104110730, LOC104112027, LOC104114301, LOC104096080, LOC104100818, LOC104093976, LOC104095437, LOC104108283, LOC104104091, LOC104096653, LOC104116619, LOC104095872, LOC104086370, LOC104098912,
LOC104106701, LOC104112474, LOC104086300, LOC104115724, LOC104114688, LOC104092783, LOC104092365, LOC104100698, LOC104108482, LOC104114666, LOC104093762, LOC104091461, LOC104095129, LOC104114553, LOC104097311, LOC104092557, LOC104107246, TRNAA-CGC, LOC104093766, LOC104115429, LOC104093980, LOC104095180, LOC104100218, LOC104112684, LOC104103572,
LOC104116085, LOC104091619, LOC104118377, LOC104120744, LOC104116856, LOC104094932, LOC104107310, LOC104085427, LOC104091616, LOC104116317, LOC104117570, LOC104093052, LOC104113197, LOC104117014, LOC104119717, LOC104115239, LOC104093241, LOC104112034, LOC104091046, LOC104110395, LOC104093091, LOC104092400, LOC104086061, LOC104086349, LOC104097649,
LOC104089340, LOC104105756, LOC104098287, LOC104110794, LOC104095041, LOC104107724, LOC104105102, LOC104113646, LOC104120811, LOC104096674, LOC104111798, LOC104095032, LOC104090277, LOC104097934, LOC104097640, LOC104110853, LOC104103524, LOC104096060, LOC104116683, LOC104096313, LOC104098089, LOC104097889, LOC104090201, LOC104091215, LOC104088217,
LOC104120083, LOC104095295, LOC104102386, LOC104087410, LOC104112919, LOC104103212, LOC104112941, LOC104117413, LOC104102400, LOC104102555, LOC104086575, LOC104086529, LOC104112311, LOC104098411, LOC104110563, LOC104089115, LOC104106793, LOC104095804, LOC104089378, LOC104114328, LOC104116672, LOC104092517, LOC104104517, LOC104087111, LOC104097879,
LOC104090794, LOC104117938, LOC104091036, LOC104100635, LOC104097392, LOC104115505, LOC104102085, LOC104092772, LOC104110104, LOC104090299, LOC104120014, LOC104097050, TRNAK-UUU, LOC104120627, LOC104089202, LOC104088995, LOC104092731, LOC104096232, LOC104108357, LOC104104423, LOC104113941, LOC104097572, LOC104121273, LOC104107101, LOC104113039,
ndhF, LOC104105850, LOC104095729, LOC104105063, TRNAT-AGU, LOC104105496, LOC104113570, LOC104117744, LOC104104018, LOC104116547, LOC104100983, LOC104100341, LOC104116021, LOC104093949, LOC104086564, LOC104108415, LOC104112818, LOC104098921, LOC104084872, LOC104112509, LOC104098178, LOC104110718, LOC104087261, LOC104108829, LOC104086201,
LOC104095948, LOC104108007, LOC104098813, LOC104090385, LOC104121390, LOC104087280, LOC104110126, LOC104087723, LOC104084479, LOC104106463, LOC104091590, LOC104084924, LOC104103387, LOC104097530, LOC104117468, LOC104087108, LOC104121467, LOC104104448, LOC104120136, LOC104087404, LOC104106814, LOC104115302, LOC104087441, LOC104094926, LOC104099563,
LOC104120554, LOC104086004, LOC104119555, LOC104109452, LOC104096936, LOC104116507, LOC104107923, LOC104108045, LOC104119464, LOC104116705, LOC104111219, LOC104111876, LOC104115673, LOC104102281, LOC104104286, LOC104113653, LOC104112089, LOC104102544, LOC104114068, LOC104089894, LOC104106053, LOC104091441, LOC104087574, LOC104092128, LOC104105758,
LOC104107904, LOC104117198, LOC104110305, LOC104116216, LOC104099486, LOC104110243, LOC104088829, LOC104104284, LOC104089285, LOC104098876, LOC104108653, LOC104086532, LOC104107633, LOC104118342, TRNAI-AAU, LOC104092746, LOC104097689, LOC104110938, LOC104109288, LOC104093946, LOC104101799, LOC104105057, LOC104091272, LOC104097076, LOC104089113,
LOC104117395, LOC104116463, LOC104086558, LOC104107746, LOC104098501, LOC104114324, LOC104106114, LOC104111636, LOC104105900, LOC104108187, LOC104093137, LOC104093476, LOC104106164, LOC104094790, LOC104117965, LOC104117129, LOC104097327, LOC104087526, LOC104084662, LOC104090674, LOC104098552, LOC104106423, LOC104094973, LOC104118581, LOC104091748,
LOC104084492, LOC104115385, LOC104106384, LOC104103849, LOC104113802, LOC104113872, LOC104107252, LOC104121506, LOC104101845, LOC104102933, LOC104096268, LOC104097664, LOC104106455, LOC104092030, LOC104110458, LOC104099065, LOC104115960, LOC104101227, LOC104110263, LOC104089601, LOC104098606, LOC104114510, LOC104104732, LOC104107459, LOC104107183,
LOC104094435, LOC104105084, LOC104115684, LOC104118863, LOC104119088, LOC104109298, LOC104108044, LOC104104808, LOC104098136, LOC104089401, LOC104094152, LOC104116121, LOC104096851, LOC104116998, LOC104096523, LOC104099171, LOC104105368, LOC104091226, LOC104112651, LOC104098608, LOC104118046, LOC104114411, LOC104091799, LOC104086948, LOC104089045,
LOC104098410, LOC104101138, LOC104115785, LOC104114431, LOC104107670, LOC104095351, LOC104119002, LOC104096796, LOC104112823, LOC104101101, LOC104100420, LOC104111474, LOC104117895, LOC104091195, LOC104118107, LOC104116909, LOC104095471, LOC104118938, LOC104084478, LOC104116342, LOC104092396, LOC104116491, LOC104088298, LOC104089691, LOC104093981,
LOC104115241, LOC104094115, LOC104085300, LOC104114798, LOC104105039, LOC104110790, LOC104116297, LOC104091256, LOC104113132, LOC104085545, LOC104104285, LOC104106905, LOC104114459, LOC104111221, LOC104105178, LOC104091685, LOC104116175, LOC104119890, LOC104105529, TRNAG-GCC, LOC104088458, LOC104091268, LOC104087330, LOC104097034, LOC104089577,
LOC104089995, LOC104107129, LOC104111566, LOC104089694, LOC104089657, LOC104117092, LOC104111826, LOC104098553, TRNAE-UUC, LOC104090343, LOC104116765, LOC104095217, LOC104094675, LOC104117628, LOC104101704, TRNAR-CCU, LOC104104605, LOC104086337, LOC104110976, LOC104110469, LOC104101622, LOC104087989, LOC104088735, LOC104112714, LOC104106692,
LOC104107012, LOC104114520, LOC104111733, LOC104097111, LOC104091315, LOC104107566, LOC104111609, LOC104117492, LOC104091711, LOC104097141, LOC104112127, LOC104099024, LOC104092773, LOC104102113, LOC104095232, LOC104085400, LOC104093210, LOC104114115, LOC104090352, LOC104101688, LOC104092450, LOC104103467, LOC104106815, LOC104115560, LOC104088068,
LOC104102229, LOC104100385, LOC104114667, LOC104100219, LOC104102253, LOC104108728, LOC104106590, LOC104120734, LOC104085784, LOC104095345, LOC104111204, LOC104120914, LOC104094013, LOC104094465, LOC104088189, LOC104087188, LOC104114065, LOC104109877, LOC104098747, LOC104094138, LOC104103106, LOC104098126, LOC104094579, LOC104088901, LOC104108441,
LOC104099848, LOC104095567, LOC104098844, LOC104092352, LOC104108715, LOC104104451, LOC104101411, LOC104097070, LOC104116767, LOC104096773, LOC104093516, LOC104093861, LOC104119740, LOC104090949, LOC104114503, LOC104088632, LOC104110509, LOC104098028, LOC104097490, LOC104099835, LOC104097576, LOC104113854, LOC104099382, LOC104087322, LOC104102301,
LOC104087219, LOC104093290, LOC104088199, LOC104113843, LOC104090504, LOC104094098, LOC104104978, LOC104107886, LOC104115469, LOC104095613, LOC104089221, LOC104085160, LOC104110591, LOC104118599, LOC104116275, LOC104120187, LOC104091497, LOC104113939, LOC104100744, LOC104112603, LOC104105044, LOC104118865, LOC104108235, LOC104103464, LOC104109257,
LOC104104207, LOC104109222, LOC104094835, LOC104087999, LOC104087096, LOC104117453, LOC104100820, LOC104117860, LOC104111674, LOC104087115, LOC104101462, LOC104085308, LOC104106436, LOC104088004, LOC104094285, LOC104090378, LOC104117086, LOC104121121, LOC104110885, LOC104110716, LOC104118490, LOC104117170, LOC104093850, LOC104090582, LOC104107264,
LOC104103051, LOC104095248, LOC104088000, LOC104094368, LOC104095465, LOC104086670, LOC104095911, LOC104084873, LOC104110731, LOC104107811, LOC104101716, LOC104089575, LOC104096372, LOC104103290, LOC104092082, LOC104121096, LOC104097652, LOC104092329, LOC104103890, LOC104085503, LOC104120833, LOC104100376, LOC104088228, ndhB, LOC104100938,
LOC104112612, LOC104115143, LOC104104390, LOC104116361, LOC104105924, LOC104101476, LOC104085140, LOC104120887, LOC104106055, LOC104117077, LOC104094767, LOC104093929, LOC104086572, LOC104120974, LOC104094273, LOC104085210, LOC104098255, LOC104106916, LOC104117446, LOC104105174, LOC104115123, LOC104106209, LOC104120308, LOC104117176, LOC104085785,
LOC104090865, LOC104099053, LOC104094197, LOC104106184, LOC104098473, LOC104113385, LOC104104065, LOC104090433, LOC104095050, LOC104107669, LOC104106865, LOC104097060, LOC104109623, LOC104101922, LOC104108241, LOC104096921, LOC104116004, LOC104118684, LOC104098540, LOC104102833, LOC104094753, LOC104104546, LOC104112639, LOC104100332, LOC104085972,
LOC104116165, LOC104117408, LOC104091934, LOC104117880, LOC104106665, LOC104109579, LOC104098022, LOC104100787, LOC104114159, LOC104119792, LOC104093118, LOC104097760, LOC104095663, LOC104107267, LOC104092647, LOC104087208, LOC104109543, LOC104107464, LOC104086613, LOC104091564, LOC104103909, LOC104094960, LOC104092928, LOC104086614, LOC104102597,
LOC104113399, LOC104101153, TRNAQ-UUG, LOC104101077, LOC104107421, LOC104116191, LOC104105840, LOC104086857, LOC104111085, LOC104118098, LOC104098256, LOC104116515, LOC104108355, TRNAK-CUU, LOC104111313, LOC104087807, LOC104091482, LOC104097010, LOC104105805, LOC104089160, LOC104109973, LOC104087268, LOC104118708, LOC104116554, LOC104113163,
LOC104098094, LOC104097681, LOC104099084, LOC104100519, LOC104086015, LOC104102543, LOC104094177, LOC104093881, LOC104086517, LOC104117974, LOC104089928, LOC104095763, LOC104084471, LOC104109542, LOC104113966, LOC104114720, LOC104106438, LOC104097499, LOC104092980, LOC104101536, LOC104087688, LOC104100303, LOC104088092, LOC104092951, LOC104088890,
LOC104085625, LOC104100379, LOC104091062, LOC104107461, LOC104101703, LOC104107665, LOC104108568, LOC104118648, LOC104108647, LOC104089405, LOC104103562, LOC104091600, LOC104098215, LOC104106628, LOC104097741, LOC104096078, LOC104120249, LOC104094567, LOC104108296, LOC104106824, LOC104115431, LOC104113657, LOC104104489, LOC104097255, LOC104116678,
LOC104115017, LOC104104688, LOC104096318, LOC104099465, LOC104107861, LOC104098624, LOC104113782, LOC104114384, LOC104086848, LOC104106388, LOC104120093, LOC104105479, LOC104117893, LOC104085815, LOC104091021, LOC104092254, LOC104115118, LOC104097096, LOC104101003, LOC104113237, LOC104113254, LOC104106222, LOC104091863, LOC104110581, LOC104107011,
LOC104091854, LOC104121350, LOC104116488, LOC104086507, LOC104110803, LOC104099290, LOC104117316, LOC104086438, LOC104093224, LOC104107281, LOC104118162, LOC104112602, LOC104096427, LOC104109694, LOC104087611, LOC104095539, LOC104098116, TRNAS-GGA, LOC104091804, LOC104096189, LOC104093278, LOC104086369, LOC104113123, LOC104102292, LOC104093982,
LOC104104193, LOC104110735, LOC104109402, LOC104097032, LOC104114377, LOC104101793, LOC104104100, LOC104119815, LOC104105823, LOC104112366, LOC104116374, LOC104084706, LOC104086245, LOC104096614, LOC104114475, LOC104113393, LOC104119425, LOC104116663, LOC104104589, LOC104106578, LOC104098156, LOC104109792, LOC104103592, LOC104117759, LOC104096380,
LOC104101486, LOC104100768, LOC104113395, LOC104088864, LOC104103885, LOC104085518, LOC104089296, LOC104111472, LOC104111652, LOC104111782, LOC104104694, LOC104099277, LOC104115777, LOC104099990, LOC104108451, LOC104088869, LOC104116811, LOC104088154, LOC104114833, LOC104097245, LOC104116523, LOC104118799, LOC104118226, LOC104112672, LOC104094998,
LOC104093258, LOC104092307, LOC104085454, LOC104097736, LOC104101175, LOC104116287, LOC104085301, LOC104105737, LOC104092380, LOC104108288, LOC104096837, LOC104101074, LOC104116605, LOC104086169, LOC104084506, LOC104102046, LOC104113504, LOC104114987, LOC104113110, LOC104094956, LOC104088916, LOC104101585, LOC104119430, LOC104104238, LOC104109349,
LOC104089822, LOC104106669, LOC104099766, LOC104121470, LOC104121357, LOC104111450, LOC104090996, LOC104100348, rpl32, LOC104101460, LOC104115838, LOC104100717, LOC104096465, LOC104106568, LOC104099972, LOC104118557, LOC104112079, LOC104118854, LOC104117883, LOC104097579, LOC104091133, LOC104121219, LOC104107827, LOC104094691, LOC104113913,
LOC104105815, LOC104098693, LOC104114616, LOC104099052, LOC104109887, LOC104092451, LOC104087533, LOC104088274, LOC104092861, LOC104090667, LOC104117136, LOC104114647, LOC104103037, LOC104113574, LOC104110749, LOC104111988, LOC104095002, LOC104095854, LOC104106050, LOC104093833, LOC104116666, LOC104086295, LOC104110198, LOC104095623, LOC104102218,
LOC104090525, LOC104109952, LOC104099866, LOC104110203, LOC104101369, LOC104093012, LOC104099697, LOC104121556, LOC104085028, LOC104120983, rpl33, LOC104114011, LOC104086662, LOC104091828, LOC104111589, LOC104117184, LOC104088133, LOC104086107, LOC104107474, LOC104103141, LOC104094769, LOC104106217, LOC104107180, LOC104086301, LOC104121321,
LOC104119660, LOC104092522, LOC104100238, LOC104089602, LOC104085332, LOC104117868, LOC104102043, LOC104115271, LOC104091649, LOC104118689, LOC104121543, LOC104094936, LOC104111430, LOC104097765, LOC104118170, LOC104120284, LOC104088891, LOC104100532, LOC104093594, LOC104102388, LOC104118622, LOC104109811, LOC104098945, LOC104096466, LOC104100045,
LOC104106043, LOC104107116, LOC104099029, LOC104094571, LOC104097411, LOC104117802, LOC104121691, LOC104117740, LOC104113017, LOC104089794, LOC104096795, LOC104110461, LOC104097617, LOC104107853, LOC104106721, LOC104111243, LOC104099264, TRNAC-GCA, LOC104110292, LOC104113853, LOC104098475, LOC104112766, LOC104100382, LOC104112381, LOC104105269,
LOC104109409, LOC104115474, LOC104100822, LOC104085039, LOC104116161, LOC104118798, LOC104105042, LOC104090375, LOC104110329, LOC104112807, LOC104091308, LOC104099752, LOC104096083, LOC104100470, LOC104095027, LOC104090523, LOC104089161, LOC104089671, LOC104119456, LOC104104685, LOC104093684, LOC104104754, TRNAN-GUU, LOC104093240, LOC104107491,
LOC104096212, LOC104094266, LOC104118834, LOC104094935, LOC104094238, LOC104103303, LOC104120607, LOC104116440, LOC104089270, LOC104103128, LOC104096756, LOC104086960, LOC104106489, LOC104103385, LOC104102087, LOC104087669, LOC104108615, LOC104101063, LOC104101125, LOC104107184, LOC104093665, LOC104114009, LOC104107756, LOC104089613, LOC104110800,
LOC104094464, LOC104114771, LOC104121087, LOC104099760, LOC104096942, LOC104096825, LOC104102194, LOC104113419, LOC104094963, LOC104116975, LOC104101843, LOC104121193, LOC104091118, LOC104093918, LOC104112103, LOC104107428, LOC104111182, LOC104101198, LOC104089232, LOC104093755, LOC104118385, LOC104115718, LOC104114501, LOC104103248, LOC104119373,
LOC104121384, LOC104085758, LOC104117193, LOC104088255, LOC104116034, LOC104121315, LOC104109335, LOC104084586, LOC104095960, LOC104093097, LOC104100149, LOC104091788, LOC104086051, LOC104097031, LOC104109136, LOC104119300, LOC104118357, LOC104109920, LOC104119178, LOC104092405, LOC104089196, LOC104099803, LOC104088534, LOC104084654, LOC104113521,
LOC104106036, LOC104113011, LOC104084984, LOC104117726, LOC104095603, LOC104096984, LOC104097969, LOC104095460, LOC104108287, LOC104088708, LOC104085378, LOC104113507, LOC104106243, LOC104103411, LOC104091787, LOC104090922, LOC104103768, LOC104102316, LOC104088196, LOC104095023, LOC104091459, LOC104085003, LOC104111976, LOC104086616, LOC104108141,
LOC104096386, LOC104115067, LOC104099021, LOC104095038, LOC104101655, LOC104103913, LOC104096265, LOC104118452, LOC104117807, LOC104098609, LOC104100676, LOC104099504, LOC104114804, LOC104103547, LOC104091317, LOC104100566, LOC104115483, LOC104098132, LOC104119939, LOC104095154, LOC104116985, LOC104087842, LOC104121486, LOC104084649, LOC104096925,
LOC104089348, LOC104115211, LOC104116236, LOC104099198, LOC104104815, LOC104095667, LOC104096129, LOC104117835, LOC104094496, LOC104094379, LOC104116263, LOC104087932, LOC104100814, LOC104113025, LOC104121656, LOC104086032, TRNAD-GUC, LOC104093233, LOC104108975, LOC104108406, LOC104100838, LOC104118531, LOC104093571, LOC104099385, LOC104093140,
LOC104096839, LOC104098893, LOC104113136, LOC104109146, LOC104103838, LOC104109804, LOC104121145, LOC104109721, LOC104094262, LOC104100600, LOC104085947, LOC104093902, LOC104096019, LOC104111811, LOC104093818, LOC104103049, LOC104094953, LOC104094999, LOC104101975, LOC104092152, LOC104120100, LOC104115926, LOC104090813, LOC104118682, LOC104112535,
LOC104120896, LOC104110967, LOC104121542, LOC104111640, LOC104090130, LOC104109613, LOC104096420, LOC104112166, LOC104090727, LOC104102419, LOC104117991, LOC104087090, LOC104096122, LOC104116969, LOC104098769, LOC104120960, LOC104109836
